EMBL GEMs Nocardia seriolae EM150506: Transport, Outer Membrane
Organism: Nocardia seriolae EM150506
9 reactions and 1 gene.
The model file names no subsystems; reactions are grouped by the subsystem or pathway that their identifiers have in BiGG, VMH, KEGG or MetaCyc, so a group may be only a fragment of its pathway.

1. 3,4DHBZt2
   3,4-Dihydroxybenzoate [extracellular space] <-> 3,4-Dihydroxybenzoate [periplasm]

2. Benzoate transport via diffusion (extracellular to periplasm)
   Benzoate [extracellular space] <-> Benzoate [periplasm]

3. CHOLS LPAREN ex RPAREN
   Choline sulfate [extracellular space] <-> Choline sulfate [periplasm]
   Genes: ABD336_RS28565

4. Deoxyadenosine transport via diffusion (extracellular to periplasm)
   Deoxyadenosine [extracellular space] <-> Deoxyadenosine [periplasm]

5. Deoxycytidine transport via diffusion (extracellular to periplasm)
   Deoxycytidine [extracellular space] <-> Deoxycytidine [periplasm]

6. Inosine transport via diffusion (extracellular to periplasm)
   Inosine [extracellular space] <-> Inosine [periplasm]

7. Protoheme transport irreversible out via diffusion (periplasm to extracellular)
   Protoheme [periplasm] -> Protoheme [extracellular space]

8. Uridine transport via diffusion (extracellular to periplasm)
   Uridine [extracellular space] <-> Uridine [periplasm]

9. Vanillate transport via diffusion  extracellular to periplasm
   Vanillate [extracellular space] <-> Vanillate [periplasm]